GNAQ pathways in port-wine stain
Organism: Bos taurus. WikiPathways WP5437.
This pathway was inferred from Homo sapiens pathway WP5437.gpml (WP5437_r140921) with a 82.0% conversion rate.
Classified as: signaling pathway; Sturge-Weber syndrome; disease pathway; capillary disease; vascular disease; endothelial cell

Port-wine stains are caused by somatic, mosaic mutations in the GNAQ gene.  The pathogenic variant is usually a p.R183Q (c.G548A) mutation in guanine nucleotide binding protein alpha subunit q (GNAQ), primarily expressed in endothelial cells.  This pathway shows predicted downstream targets of GNAQ that have been implicated in cell proliferation and survival, which leads to angiogenesis and capillary overgrowth.

The resulting capillary malformation (CM) causes visibly pink, dark red, or purple discoloration of skin. Such "port wine stain" (PWS) of the skin is usually apparent at birth.  It has a prevalence of 3-5 children per 1000 live births.  PWS lesions, also known as nevus flammeus, are permanent but treatable by laser and topical therapies.  In approximately 1 in 50,000 newborns, PWS is associated with Sturge-Weber syndrome (SWS), a more serious condition that has symptoms including glaucoma, seizures, and developmental delay.

This diagram is based on figure 2 in Van Trigt et al. (2022).

Steps of the pathway:
- GNAQ {GDP} leads to GNAQ {GTP}
- GNAQ {GTP} stimulates PIK3CA
- GNAQ {GTP} stimulates PLC
- GNAQ {GTP} stimulates TRIO
- PIK3CA leads to PIP2
- PIP2 leads to PIP3
- PIP3 leads to PDK1
- PDK1 leads to AKT1
- AKT1 leads to MTOR
- MTOR leads to [Proliferation and survival] [nucleus]
- PLC leads to PKC
- PKC leads to RAF1
- PKC leads to NFKB1
- RAF1 leads to MEK (MAP2K1, MAP2K2, MAP2K3, MAP2K4, MAP2K5, MAP2K6, MAP2K7)
- MEK (MAP2K1, MAP2K2, MAP2K3, MAP2K4, MAP2K5, MAP2K6, MAP2K7) leads to ERK (MAPK1, MAPK3)
- ERK (MAPK1, MAPK3) leads to [Proliferation and survival] [nucleus]
- NFKB1 leads to [Proliferation and survival] [nucleus]
- TRIO leads to (RHOA, RAC1)
- (RHOA, RAC1) leads to (AMOT, YAP1)
- (AMOT, YAP1) leads to (YAP1, AMOT)
- (YAP1, AMOT) leads to [Proliferation and survival] [nucleus]

Gene products (21): GNAQ, PIK3CA, TRIO, PDK1, AKT1, MTOR, NFKB1, RAF1, MAP2K1, MAPK1, RHOA, RAC1, AMOT, YAP1, MAP2K2, MAP2K3, MAP2K4, MAP2K5, MAP2K6, MAP2K7, MAPK3

Small molecules: PIP2, PIP3

Linked pathways: Proliferation and survival
Diagram labels: Endothelial cell; G actin; F actin; Nucleus
Notes on components:
- PLC: PLC is a family of genes. The pathway diagram in the publication says "PLC". The publication text refers to PLC-gamma and PLC-beta, each of which is also a smaller gene family. Literature notes: "There are a variety of well-defined downstream targets of G proteins, although their role in PWB is not understood. GNAQ in particular can stimulate the phospholipase C β (PLC-β) isoforms..." "The exact mechanisms leading to hypertrophy and nodularity are not characterized, but Yin et al. (2017) identify upregulation of PP2A, DAG, and activation of PI3K, PKCα, PDPK1, and PLCγ in the patient tissue."
- MAP2K1: "MEK" is an general enzyme that can be encoded by any of 7 genes, per Wikipedia: MAP2K1 (a.k.a. MEK1) MAP2K2 (a.k.a. MEK2) MAP2K3 (a.k.a. MKK3) MAP2K4 (a.k.a. MKK4) MAP2K5 (a.k.a. MKK5) MAP2K6 (a.k.a. MKK6) MAP2K7 (a.k.a. MKK7) Literature notes: "No specific YAP inhibitors are currently in clinical use, however, Truong et al. demonstrated that combined therapy with trametinib MEK1/2 inhibition and the lysosome inhibitor chloroquine increased cytotoxicity while indirectly decreasing YAP nuclear localization and transcriptional activity (Feng et al., 2019; Truong et al., 2020). Other groups have proposed GNAQ overactivation of ERK1/2 or MEK1/2 as a driver of UM, but inhibitors of this pathway alone are typically insufficient to stop progression and the degree of MAPK activation is widely heterogeneous within tumor sites"
- MAPK1: Literature notes: "No specific YAP inhibitors are currently in clinical use, however, Truong et al. demonstrated that combined therapy with trametinib MEK1/2 inhibition and the lysosome inhibitor chloroquine increased cytotoxicity while indirectly decreasing YAP nuclear localization and transcriptional activity (Feng et al., 2019; Truong et al., 2020). Other groups have proposed GNAQ overactivation of ERK1/2 or MEK1/2 as a driver of UM, but inhibitors of this pathway alone are typically insufficient to stop progression and the degree of MAPK activation is widely heterogeneous within tumor sites"
- RHOA: https://doi.org/10.3390/cancers14133066 notes: "Feng et al. demonstrated that the GNAQ oncogene is able to control the Hippo pathway through a cytoplasmic protein tyrosine kinase called focal adhesion kinase (FAK). They detailed that Gαq activates FAK through a non-canonical TRIO-RhoA signalling pathway"
- MAP2K2: "MEK" is an general enzyme that can be encoded by any of 7 genes, per Wikipedia: MAP2K1 (a.k.a. MEK1) MAP2K2 (a.k.a. MEK2) MAP2K3 (a.k.a. MKK3) MAP2K4 (a.k.a. MKK4) MAP2K5 (a.k.a. MKK5) MAP2K6 (a.k.a. MKK6) MAP2K7 (a.k.a. MKK7) Literature notes: "No specific YAP inhibitors are currently in clinical use, however, Truong et al. demonstrated that combined therapy with trametinib MEK1/2 inhibition and the lysosome inhibitor chloroquine increased cytotoxicity while indirectly decreasing YAP nuclear localization and transcriptional activity (Feng et al., 2019; Truong et al., 2020). Other groups have proposed GNAQ overactivation of ERK1/2 or MEK1/2 as a driver of UM, but inhibitors of this pathway alone are typically insufficient to stop progression and the degree of MAPK activation is widely heterogeneous within tumor sites"
- MAP2K3: "MEK" is an general enzyme that can be encoded by any of 7 genes, per Wikipedia: MAP2K1 (a.k.a. MEK1) MAP2K2 (a.k.a. MEK2) MAP2K3 (a.k.a. MKK3) MAP2K4 (a.k.a. MKK4) MAP2K5 (a.k.a. MKK5) MAP2K6 (a.k.a. MKK6) MAP2K7 (a.k.a. MKK7) Literature notes: "No specific YAP inhibitors are currently in clinical use, however, Truong et al. demonstrated that combined therapy with trametinib MEK1/2 inhibition and the lysosome inhibitor chloroquine increased cytotoxicity while indirectly decreasing YAP nuclear localization and transcriptional activity (Feng et al., 2019; Truong et al., 2020). Other groups have proposed GNAQ overactivation of ERK1/2 or MEK1/2 as a driver of UM, but inhibitors of this pathway alone are typically insufficient to stop progression and the degree of MAPK activation is widely heterogeneous within tumor sites"
- MAP2K4: "MEK" is an general enzyme that can be encoded by any of 7 genes, per Wikipedia: MAP2K1 (a.k.a. MEK1) MAP2K2 (a.k.a. MEK2) MAP2K3 (a.k.a. MKK3) MAP2K4 (a.k.a. MKK4) MAP2K5 (a.k.a. MKK5) MAP2K6 (a.k.a. MKK6) MAP2K7 (a.k.a. MKK7) Literature notes: "No specific YAP inhibitors are currently in clinical use, however, Truong et al. demonstrated that combined therapy with trametinib MEK1/2 inhibition and the lysosome inhibitor chloroquine increased cytotoxicity while indirectly decreasing YAP nuclear localization and transcriptional activity (Feng et al., 2019; Truong et al., 2020). Other groups have proposed GNAQ overactivation of ERK1/2 or MEK1/2 as a driver of UM, but inhibitors of this pathway alone are typically insufficient to stop progression and the degree of MAPK activation is widely heterogeneous within tumor sites"
- MAP2K5: "MEK" is an general enzyme that can be encoded by any of 7 genes, per Wikipedia: MAP2K1 (a.k.a. MEK1) MAP2K2 (a.k.a. MEK2) MAP2K3 (a.k.a. MKK3) MAP2K4 (a.k.a. MKK4) MAP2K5 (a.k.a. MKK5) MAP2K6 (a.k.a. MKK6) MAP2K7 (a.k.a. MKK7) Literature notes: "No specific YAP inhibitors are currently in clinical use, however, Truong et al. demonstrated that combined therapy with trametinib MEK1/2 inhibition and the lysosome inhibitor chloroquine increased cytotoxicity while indirectly decreasing YAP nuclear localization and transcriptional activity (Feng et al., 2019; Truong et al., 2020). Other groups have proposed GNAQ overactivation of ERK1/2 or MEK1/2 as a driver of UM, but inhibitors of this pathway alone are typically insufficient to stop progression and the degree of MAPK activation is widely heterogeneous within tumor sites"
- MAP2K6: "MEK" is an general enzyme that can be encoded by any of 7 genes, per Wikipedia: MAP2K1 (a.k.a. MEK1) MAP2K2 (a.k.a. MEK2) MAP2K3 (a.k.a. MKK3) MAP2K4 (a.k.a. MKK4) MAP2K5 (a.k.a. MKK5) MAP2K6 (a.k.a. MKK6) MAP2K7 (a.k.a. MKK7) Literature notes: "No specific YAP inhibitors are currently in clinical use, however, Truong et al. demonstrated that combined therapy with trametinib MEK1/2 inhibition and the lysosome inhibitor chloroquine increased cytotoxicity while indirectly decreasing YAP nuclear localization and transcriptional activity (Feng et al., 2019; Truong et al., 2020). Other groups have proposed GNAQ overactivation of ERK1/2 or MEK1/2 as a driver of UM, but inhibitors of this pathway alone are typically insufficient to stop progression and the degree of MAPK activation is widely heterogeneous within tumor sites"
- MAP2K7: "MEK" is an general enzyme that can be encoded by any of 7 genes, per Wikipedia: MAP2K1 (a.k.a. MEK1) MAP2K2 (a.k.a. MEK2) MAP2K3 (a.k.a. MKK3) MAP2K4 (a.k.a. MKK4) MAP2K5 (a.k.a. MKK5) MAP2K6 (a.k.a. MKK6) MAP2K7 (a.k.a. MKK7) Literature notes: "No specific YAP inhibitors are currently in clinical use, however, Truong et al. demonstrated that combined therapy with trametinib MEK1/2 inhibition and the lysosome inhibitor chloroquine increased cytotoxicity while indirectly decreasing YAP nuclear localization and transcriptional activity (Feng et al., 2019; Truong et al., 2020). Other groups have proposed GNAQ overactivation of ERK1/2 or MEK1/2 as a driver of UM, but inhibitors of this pathway alone are typically insufficient to stop progression and the degree of MAPK activation is widely heterogeneous within tumor sites"
- MAPK3: Literature notes: "No specific YAP inhibitors are currently in clinical use, however, Truong et al. demonstrated that combined therapy with trametinib MEK1/2 inhibition and the lysosome inhibitor chloroquine increased cytotoxicity while indirectly decreasing YAP nuclear localization and transcriptional activity (Feng et al., 2019; Truong et al., 2020). Other groups have proposed GNAQ overactivation of ERK1/2 or MEK1/2 as a driver of UM, but inhibitors of this pathway alone are typically insufficient to stop progression and the degree of MAPK activation is widely heterogeneous within tumor sites"
References:
- William K. Van Trigt et al. (2022) GNAQ mutations drive port wine birthmark-associated Sturge-Weber syndrome: A review of pathobiology, therapies, and current models Frontiers in Human Neuroscience. PMID 36405075